Lagging strand synthesis

Organism: Musa acuminata
Source: Plant Reactome R-MAC-9675885

Inferred computationally, by protein orthology, from the curated rice pathway; names of forms and residue numbers follow that pathway's proteins.

Part of: DNA strand Elongation

Steps in order:

1. Formation of Okazaki fragments
Processive complex → Processive complex:Okazaki fragment
Location: nucleoplasm
Enzyme or catalyst: DNA polymerase delta tetramer, DNA-directed DNA polymerase activity (EC 2.7.7.7)
Where:
  Processive complex = complex of DNA polymerase delta tetramer, RNA primer:DNA primer:origin duplex:PCNA homotrimer
  DNA polymerase delta tetramer = complex of Ma03_g02710, Ma11_g20700, Ma06_g16220, Ghost homologue of POLD4
  RNA primer:DNA primer:origin duplex:PCNA homotrimer = complex of RNA primer:origin duplex:DNA primer, PCNA homotrimer
  RNA primer:origin duplex:DNA primer = complex of DNA primer, RNA primer:origin duplex:DNA polymerase alpha:primase complex
  RNA primer:origin duplex:DNA polymerase alpha:primase complex = complex of RNA primer, origin of replication, DNA polymerase alpha:primase
  DNA polymerase alpha:primase = complex of Ma03_g23560, Ma03_g17950, Ghost homologue of POLA3, Ghost homologue of POLA4
  PCNA homotrimer = complex of 3 Ma10_g14040
  Processive complex:Okazaki fragment = complex of Processive complex, Okazaki fragment
Follows, from another pathway: Formation of Processive complex (in Leading strand synthesis)
Followed by: step 2

2. Formation of Flap intermediate
Processive complex:Okazaki fragment → Processive complex:Okazaki fragment:Flap
Location: nucleoplasm
Where:
  Processive complex:Okazaki fragment:Flap = complex of Processive complex:Okazaki fragment, Flap
Followed by: step 3

3. Binding of RPA to the Flap
RPA-C + Processive complex:Okazaki fragment:Flap → Processive complex:Okazaki fragment:Flap:RPA heterotrimer
Location: nucleoplasm
Where:
  RPA-C = complex of Ma00_g02630, Ghost homologue of RPA1C, Ghost homologue of RPA2C
  Processive complex:Okazaki fragment:Flap:RPA heterotrimer = complex of Processive complex:Okazaki fragment:Flap, RPA-C

Members (7): Ma00_g02630, Ma03_g02710, Ma03_g17950, Ma03_g23560, Ma06_g16220, Ma10_g14040, Ma11_g20700